# Protein biosynthesis > ribosome biogenesis > large ribosomal subunit (LSU) > LSU proteome > component RPL27a

Organism: Saccharum spontaneum
Source: MapMan bin assignment (PLAZA 5.0)

Genes assigned to this bin (5):
Sspon.04G0017420-1A, Sspon.04G0017420-2C, Sspon.02G0003430-3D, Sspon.02G0003430-2B, Sspon.02G0003430-1A

Identifier: 17.1.2.1.28
Parent bin: Protein biosynthesis > ribosome biogenesis > large ribosomal subunit (LSU) > LSU proteome
